RNA biosynthesis > DNA-dependent RNA polymerase (Pol) complexes > Pol III catalytic components
Saccharum spontaneum, MapMan bin assignment (PLAZA 5.0)

Identifier: 15.1.3
Parent bin: RNA biosynthesis > DNA-dependent RNA polymerase (Pol) complexes
Child terms with annotated genes: RNA biosynthesis > DNA-dependent RNA polymerase (Pol) complexes > Pol III catalytic components > subunit 1 (3)

RNA biosynthesis > DNA-dependent RNA polymerase (Pol) complexes > Pol III catalytic components > subunit 1 (3):
- Sspon.05G0024880-1B
- Sspon.05G0031690-2D
- Sspon.05G0031690-1C
